2016519.3 (emmamglass/ProbioticsAndWomensHealth): Primary bile acid biosynthesis
Organism: Francisella opportunistica
4 reactions and 2 genes.
The model file names no subsystems; reactions are grouped by the subsystem or pathway that their identifiers have in BiGG, VMH, KEGG or MetaCyc, so a group may be only a fragment of its pathway.
Gene identifiers with a prefix, such as mey:TM49_20510, appear to be sequence matches in KEGG and can belong to other species.

- Glycochenodeoxycholate + H2O <-> Chenodiol + Glycine in the cytosol. Glycochenodeoxycholate amidohydrolase (EC 3.5.1.24), encoded by mey:TM49_20510 or nsa:Nitsa_1273.
- Glycocholate + H2O <-> Cholate + Glycine in the cytosol. Glycocholate amidohydrolase (EC 3.5.1.24), encoded by mey:TM49_20510 or nsa:Nitsa_1273.
- Taurocholate + H2O <-> Taurine + Cholate in the cytosol. Taurocholate amidohydrolase (EC 3.5.1.24), encoded by mey:TM49_20510 or nsa:Nitsa_1273.
- Taurochenodeoxycholate + H2O <-> Taurine + Chenodiol in the cytosol. chenodeoxycholoyltaurine amidohydrolase (EC 3.5.1.24, 3.5.1.74), encoded by mey:TM49_20510 or nsa:Nitsa_1273.

Genes: mey:TM49_20510, nsa:Nitsa_1273